Murein Recycling in Deinococcus ficus DSM 19119
Subsystem of EMBL GEMs Deinococcus ficus DSM 19119, a genome-scale metabolic model of Deinococcus ficus DSM 19119. It holds 28 reactions and 15 genes.
The model file names no subsystems; reactions are grouped by the subsystem or pathway that their identifiers have in BiGG, VMH, KEGG or MetaCyc, so a group may be only a fragment of its pathway.

reaction | equation | compartment | EC | gene rule | PMID
D alanine D alanine dipeptidase | D-Alanyl-D-alanine + H2O -> 2 D-Alanine | periplasm | 3.4.13.22 | - | -
Murein D,D-endopeptidase (murein5px4p) (periplasm) | H2O + Two disacharide linked murein units, pentapeptide crosslinked tetrapeptide (A2pm->D-ala) (middle of chain) -> Two linked disacharide pentapeptide and tetrapeptide murein units (uncrosslinked, middle of chain) | periplasm | - | WP_027462142.1 | -
Murein D,D-endopeptidase (murein4px4px4p) (periplasm) | H2O + Three disacharide linked murein units (tetrapeptide crosslinked tetrapeptide (A2pm->D-ala) & tetrapeptide corsslinked tetrapeptide (A2pm->D-ala)) (middle of chain) -> Three disacharide linked murein units (tetrapeptide crosslinked tetrapeptide (A2pm->D-ala), one uncrosslinked tetrapaptide) (middle of chain) | periplasm | - | WP_027462142.1 | -
Murein lytic transglycosylase (murein4px4p4p) (periplasm) | Three disacharide linked murein units (tetrapeptide crosslinked tetrapeptide (A2pm->D-ala), one uncrosslinked tetrapaptide) (middle of chain) -> N-Acetyl-D-glucosamine(anhydrous)N-Acetylmuramyl-tetrapeptide + Two disacharide linked murein units, tetrapeptide corsslinked tetrapeptide (A2pm->D-ala) (middle of chain) | periplasm | - | WP_051307703.1 | -
GlcNAc-anhMurNAc tetrapeptide transport in via proton symport (periplasm) | N-Acetyl-D-glucosamine(anhydrous)N-Acetylmuramyl-tetrapeptide [periplasm] + H+ [periplasm] -> N-Acetyl-D-glucosamine(anhydrous)N-Acetylmuramyl-tetrapeptide [cytosol] + H+ [cytosol] | several | - | - | -
N-Acetyl-D-glucosamine(anhydrous)N-Acetylmuramyl-tetrapeptide amidase | N-Acetyl-D-glucosamine(anhydrous)N-Acetylmuramyl-tetrapeptide + H2O -> L-alanine-D-glutamate-meso-2,6-diaminoheptanedioate-D-alanine + N-Acetyl-D-glucosamine(anhydrous)N-Acetylmuramic acid | cytosol | - | WP_081426006.1 | -
Tetrapeptide L,D-carboxypeptidase | L-alanine-D-glutamate-meso-2,6-diaminoheptanedioate-D-alanine + H2O -> L-alanine-D-glutamate-meso-2,6-diaminoheptanedioate + D-Alanine | cytosol | - | WP_051308021.1 | -
L-alanyl-gamma-D-glutamyl-meso-diaminopimelate hydrolase | L-alanine-D-glutamate-meso-2,6-diaminoheptanedioate + H2O -> Meso-2,6-Diaminoheptanedioate + L-alanine-D-glutamate | cytosol | - | - | -
L-alanyl-gamma-glutamate epimerase | L-alanine-D-glutamate <-> L-alanine-L-glutamate | cytosol | 5.1.1.20 | WP_027462633.1 | -
L-alanyl-gamma-L-glutamate peptidase | L-alanine-L-glutamate + H2O -> L-Alanine + L-Glutamate | cytosol | 3.4.13.18 | - | -
N-Acetyl-D-glucosamine(anhydrous)N-Acetylmuramyl beta -1,4-N-acetylglucosaminidase | N-Acetyl-D-glucosamine(anhydrous)N-Acetylmuramic acid + H2O -> N-Acetyl-D-glucosamine + 1,6-anhydrous-N-Acetylmuramate | cytosol | - | WP_022802642.1 or WP_027461585.1 or WP_027463319.1 | -
N-acetylglucosamine kinase | N-Acetyl-D-glucosamine + ATP -> N-Acetyl-D-glucosamine 6-phosphate + ADP + H+ | cytosol | 2.7.1.59 | - | -
1,6-anhydrous-N-Acetylmuramate kinase | 1,6-anhydrous-N-Acetylmuramate + ATP + H2O -> N-acetylmuramate 6-phosphate + ADP + H+ | cytosol | - | WP_043777248.1 | -
N-Acetyl-D-glucosamine(anhydrous)N-Acetylmuramyl-tetrapeptide L,D-carboxypeptidase | N-Acetyl-D-glucosamine(anhydrous)N-Acetylmuramyl-tetrapeptide + H2O -> D-Alanine + N-Acetyl-D-glucosamine(anhydrous)N-Acetylmuramyl-tripeptide | cytosol | - | WP_051308021.1 | -
N-Acetyl-D-glucosamine(anhydrous)N-Acetylmuramyl-tripeptide amidase | N-Acetyl-D-glucosamine(anhydrous)N-Acetylmuramyl-tripeptide + H2O -> L-alanine-D-glutamate-meso-2,6-diaminoheptanedioate + N-Acetyl-D-glucosamine(anhydrous)N-Acetylmuramic acid | cytosol | - | WP_081426006.1 | -
N-Acetyl-D-glucosamine(anhydrous)N-Acetylmuramyl-tripeptide beta -1,4-N-acetylglucosaminidase | N-Acetyl-D-glucosamine(anhydrous)N-Acetylmuramyl-tripeptide + H2O -> N-Acetyl-D-glucosamine + 1,6-anhydrous-N-Acetylmuramyl-tripeptide | cytosol | - | WP_022802642.1 or WP_027461585.1 or WP_027463319.1 | -
Anhydrous-N-Acetylmuramyl-tripeptide amidase | 1,6-anhydrous-N-Acetylmuramyl-tripeptide + H2O -> L-alanine-D-glutamate-meso-2,6-diaminoheptanedioate + 1,6-anhydrous-N-Acetylmuramate | cytosol | - | WP_081426006.1 | -
N-Acetyl-D-glucosamine(anhydrous)N-Acetylmuramyl-tetrapeptide beta -1,4-N-acetylglucosaminidase | N-Acetyl-D-glucosamine(anhydrous)N-Acetylmuramyl-tetrapeptide + H2O -> N-Acetyl-D-glucosamine + 1,6-anhydrous-N-Acetylmuramyl-tetrapeptide | cytosol | - | WP_022802642.1 or WP_027461585.1 or WP_027463319.1 | -
Anhydrous-N-Acetylmuramyl-tetrapeptide amidase | 1,6-anhydrous-N-Acetylmuramyl-tetrapeptide + H2O -> L-alanine-D-glutamate-meso-2,6-diaminoheptanedioate-D-alanine + 1,6-anhydrous-N-Acetylmuramate | cytosol | - | WP_081426006.1 | -
Anhydrous-N-Acetylmuramyl-tetrapeptide L,D-carboxypeptidase | 1,6-anhydrous-N-Acetylmuramyl-tetrapeptide + H2O -> D-Alanine + 1,6-anhydrous-N-Acetylmuramyl-tripeptide | cytosol | - | WP_051308021.1 | -
Murein D,D-endopeptidase (murein4px4p) (periplasm) | H2O + Two disacharide linked murein units, tetrapeptide corsslinked tetrapeptide (A2pm->D-ala) (middle of chain) -> Two linked disacharide tetrapeptide murein units (uncrosslinked, middle of chain) | periplasm | - | WP_027462142.1 | -
Murein lytic transglycosylase (murein4p4p) (periplasm) | Two linked disacharide tetrapeptide murein units (uncrosslinked, middle of chain) -> 2 N-Acetyl-D-glucosamine(anhydrous)N-Acetylmuramyl-tetrapeptide | periplasm | - | WP_051307703.1 | -
Murein L,D-endopeptidase (murein3px3p) (periplasm) | H2O + Two disacharide linked murein units, tripeptide crosslinked tripeptide (A2pm->A2pm) (middle of chain) -> Two linked disacharide tripeptide murein units (uncrosslinked, middle of chain) | periplasm | - | WP_027462427.1 or WP_027463113.1 or WP_027464061.1 or WP_043776637.1 or WP_043779741.1 or WP_051308254.1 | -
Murein lytic transglycosylase (murein3p3p) (periplasm) | Two linked disacharide tripeptide murein units (uncrosslinked, middle of chain) -> 2 N-Acetyl-D-glucosamine(anhydrous)N-Acetylmuramyl-tripeptide | periplasm | - | WP_051307703.1 | -
N-Acetyl-D-glucosamine(anhydrous)N-Acetylmuramyl-tripeptide amidase (periplasm) | N-Acetyl-D-glucosamine(anhydrous)N-Acetylmuramyl-tripeptide + H2O -> L-alanine-D-glutamate-meso-2,6-diaminoheptanedioate + N-Acetyl-D-glucosamine(anhydrous)N-Acetylmuramic acid | periplasm | - | WP_081426006.1 | -
GlcNAc-anhMurNAc tripeptide transport in via proton symport (periplasm) | N-Acetyl-D-glucosamine(anhydrous)N-Acetylmuramyl-tripeptide [periplasm] + H+ [periplasm] -> N-Acetyl-D-glucosamine(anhydrous)N-Acetylmuramyl-tripeptide [cytosol] + H+ [cytosol] | several | - | - | -
Murein L,D-endopeptidase (murein5px3p) (periplasm) | H2O + Two disacharide linked murein units, pentapeptide corsslinked tripeptide (A2pm->A2pm) (middle of chain) -> Two linked disacharide pentapeptide and tripeptide murein units (uncrosslinked, middle of chain) | periplasm | - | WP_027462427.1 or WP_027463113.1 or WP_027464061.1 or WP_043776637.1 or WP_043779741.1 or WP_051308254.1 | -
Murein lytic transglycosylase (murein4p3p) (periplasm) | Two linked disacharide tetrapeptide and tripeptide murein units (uncrosslinked, middle of chain) -> N-Acetyl-D-glucosamine(anhydrous)N-Acetylmuramyl-tripeptide + N-Acetyl-D-glucosamine(anhydrous)N-Acetylmuramyl-tetrapeptide | periplasm | - | WP_051307703.1 | -

Genes: WP_051308021.1, WP_081426006.1, WP_022802642.1, WP_027461585.1, WP_027463319.1, WP_027462633.1, WP_043777248.1, WP_027462142.1, WP_027462427.1, WP_027463113.1, WP_027464061.1, WP_043776637.1, WP_043779741.1, WP_051308254.1, WP_051307703.1